Organism: Gallibacterium genomosp. 2. Proteins placed by automatic annotation (unreviewed entries).

Sub-pathway: L-cysteine from L-serine
Step 1 of 2: serine O-acetyltransferase (EC 2.3.1.30). Genes: P375_01605 (A0A0A2XPK6)
  L-serine + acetyl-CoA = O-acetyl-L-serine + CoA [RHEA:24560]
Step 2 of 2: cysteine synthase (EC 2.5.1.47). Genes: P375_00710 (A0A0A2XQK9)
  O-acetyl-L-serine + hydrogen sulfide = L-cysteine + acetate [RHEA:14829]

Pathway: L-cysteine biosynthesis (amino-acid biosynthesis) in Gallibacterium genomosp. 2.
